Peptidoglycan biosynthesis I

Organism: Malus domestica
Source: Plant Reactome R-MDO-1119436

Inferred computationally, by protein orthology, from the curated rice pathway; names of forms and residue numbers follow that pathway's proteins.

Parent pathway: Carbohydrate metabolism

Steps, following the curated links (steps without a link are placed after those that make their inputs):

Step 1. UDP-N-acetylmuramoylalanine--D-glutamate ligase
Inputs: UDP-N-acetylmuramoyl-L-alanine + D-Glu + ATP
Outputs: UDP-N-acetylmuramoyl-L-alanyl-D-glutamate + Pi + ADP
Takes place in: cytosol
Catalysed by: LOC103418283, UDP-N-acetylmuramoylalanine-D-glutamate ligase activity (EC 6.3.2.9)
Where:
  D-Glu = D-glutamic acid
  UDP-N-acetylmuramoyl-L-alanyl-D-glutamate = UDP-N-acetylmuramoyl-L-alanyl-D-glutamic acid
Followed by: step 2

Step 2. UDP-N-acetylmuramoylalanyl-D-glutamate--2,6-diaminopimelate ligase
Inputs: UDP-N-acetylmuramoyl-L-alanyl-D-glutamate + meso-diaminopimelate + ATP
Outputs: UDP-N-acetylmuramoyl-L-alanyl-D-glutamyl-meso-2,6-diaminoheptanedioate + Pi + ADP
Takes place in: cytosol
Catalysed by: LOC103418283, UDP-N-acetylmuramoylalanine-D-glutamate ligase activity (EC 6.3.2.9)
Where:
  meso-diaminopimelate = meso-2,6-diaminopimelic acid
  UDP-N-acetylmuramoyl-L-alanyl-D-glutamyl-meso-2,6-diaminoheptanedioate = UDP-N-acetylmuramoyl-L-alanyl-D-gamma-glutamyl-meso-2,6-diaminoheptanedioic acid
Followed by: step 4

Step 3. D-alanine--D-alanine ligase
Inputs: 2 D-Ala [cytosol] + ATP [cytosol]
Outputs: D-alanyl-D-alanine [cytoplasm] + Pi [cytosol] + ADP [cytosol]
Catalysed by: D-alanine--D-alanine ligase [cytosol], D-alanine-D-alanine ligase activity (EC 6.3.2.4)
Where:
  D-Ala = D-alanine
  D-alanine--D-alanine ligase = any of Homologues of phosphoribosylaminoimidazole carboxylase (LOC_OS01G10280.1), Homologues of D-alanine--D-alanine ligase family (LOC_OS07G49110.1)
  Homologues of phosphoribosylaminoimidazole carboxylase (LOC_OS01G10280.1) = any of MD12G0204800, MD04G0196200
  Homologues of D-alanine--D-alanine ligase family (LOC_OS07G49110.1) = any of LOC103450716, LOC103433727
Followed by: step 4

Step 4. UDP-N-acetylmuramoylalanyl-D-glutamyl-2,6-diaminopimelate--D-alanyl- D-alanine ligase
Inputs: UDP-N-acetylmuramoyl-L-alanyl-D-glutamyl-meso-2,6-diaminoheptanedioate [cytosol] + D-alanyl-D-alanine [cytoplasm] + ATP [cytosol]
Outputs: a UDP-N-acetylmuramoyl-pentapeptide [cytosol] + Pi [cytosol] + ADP [cytosol]
Catalysed by: LOC103418283 [cytosol], UDP-N-acetylmuramoylalanine-D-glutamate ligase activity (EC 6.3.2.9)

Step 5. UDP-N-acetylglucosamine 1-carboxyvinyltransferase
Inputs: UDP-GlcNAc + PEP
Outputs: UDP-GlcNAc-enolpyruvate + Pi
Takes place in: cytosol
Catalysed by: Homologues of UDP-N-acetylglucosamine transferase subunit ALG13 (LOC_OS02G26814.1), UDP-N-acetylglucosamine 1-carboxyvinyltransferase activity (EC 2.5.1.7)
Where:
  UDP-GlcNAc = UDP-N-acetyl-alpha-D-glucosamine(2-)
  PEP = phosphonatoenolpyruvate
  UDP-GlcNAc-enolpyruvate = UDP-N-acetyl-3-O-(1-carboxyvinyl)-D-glucosamine
  Homologues of UDP-N-acetylglucosamine transferase subunit ALG13 (LOC_OS02G26814.1) = any of MD04G0170300, MD15G0164900

Genes (7): LOC103418283, LOC103433727, LOC103450716, MD04G0170300, MD04G0196200, MD12G0204800, MD15G0164900